# Carbohydrate metabolism > mannose metabolism

Organism: Secale cereale
Source: MapMan bin assignment (PLAZA 5.0)

Carbohydrate metabolism > mannose metabolism > phosphomannose isomerase (PMI) (2):
- GWHGASIY019697
- GWHGASIY012811

Carbohydrate metabolism > mannose metabolism > phosphomannomutase (2):
- GWHGASIY039863
- GWHGASIY025005

Carbohydrate metabolism > mannose metabolism > aldose 6-phosphate reductase (3):
GWHGASIY012804 GWHGASIY033683 GWHGASIY032341

Carbohydrate metabolism > mannose metabolism > phosphosugar phosphatase (3):
GWHGASIY022787 GWHGASIY022786 GWHGASIY002809

Identifier: 3.6
Parent bin: Carbohydrate metabolism
Child terms with annotated genes: Carbohydrate metabolism > mannose metabolism > phosphomannose isomerase (PMI) (2); Carbohydrate metabolism > mannose metabolism > phosphomannomutase (2); Carbohydrate metabolism > mannose metabolism > aldose 6-phosphate reductase (3); Carbohydrate metabolism > mannose metabolism > phosphosugar phosphatase (3)
